ATP-driven transport in Halanaerobium praevalens DSM 2228
Subsystem of EMBL GEMs Halanaerobium praevalens DSM 2228, a genome-scale metabolic model of Halanaerobium praevalens DSM 2228. It holds 3 reactions and 3 genes.
The model file names no subsystems; reactions are grouped by the subsystem or pathway that their identifiers have in BiGG, VMH, KEGG or MetaCyc, so a group may be only a fragment of its pathway.

1. L-arginine transport via ABC system, EC 3.6.3.21
   ATP [cytosol] + H2O [cytosol] + L-Arginine [extracellular space] → ADP [cytosol] + L-Arginine [cytosol] + H+ [cytosol] + Phosphate [cytosol]
   Genes: WP_014553719.1 and WP_014553720.1 and WP_014553979.1

2. L-asparagine transport via ABC system
   ATP [cytosol] + H2O [cytosol] + L-Asparagine [extracellular space] → ADP [cytosol] + L-Asparagine [cytosol] + H+ [cytosol] + Phosphate [cytosol]

3. L-threonine transport via ABC system
   ATP [cytosol] + H2O [cytosol] + L-Threonine [extracellular space] → ADP [cytosol] + H+ [cytosol] + Phosphate [cytosol] + L-Threonine [cytosol]

Genes: WP_014553719.1, WP_014553720.1, WP_014553979.1